Valine, leucine and isoleucine biosynthesis - Xanthomonas hawaiiensis
KEGG pathway xha00290
Organism: Xanthomonas hawaiiensis (Prokaryotes > Bacteria > other Gammaproteobacteria > Xanthomonas)
Genes are placed on KEGG's reference pathway by orthology. The organism may not use every step.
Only part of this genome's gene assignments is listed here.
Class: Metabolism > Amino acid metabolism

Valine/isoleucine biosynthesis, pyruvate => valine / 2-oxobutanoate => isoleucine (module M00019, complete in this genome)
1) Pyruvate => (S)-2-Acetolactate. (S)-2-Acetolactate + CO2 <=> 2 Pyruvate (R00226, EC 2.2.1.6). Catalysed by acetolactate synthase I/II/III large subunit: ilvG (PG878_15955).
2) (S)-2-Acetolactate <=> 3-Hydroxy-3-methyl-2-oxobutanoic acid (R05071, EC 1.1.1.86). Catalysed by ketol-acid reductoisomerase: ilvC (PG878_15950).
3) 3-Hydroxy-3-methyl-2-oxobutanoic acid <=> (R)-2,3-Dihydroxy-3-methylbutanoate. (R)-2,3-Dihydroxy-3-methylbutanoate + NADP+ <=> 3-Hydroxy-3-methyl-2-oxobutanoic acid + NADPH + H+ (R04440, EC 1.1.1.86). Catalysed by ketol-acid reductoisomerase: ilvC.
* Alternative to steps 2-3: (S)-2-Acetolactate => (R)-2,3-Dihydroxy-3-methylbutanoate. (R)-2,3-Dihydroxy-3-methylbutanoate + NADP+ <=> (S)-2-Acetolactate + NADPH + H+ (R04439, EC 1.1.1.86). Catalysed by ketol-acid reductoisomerase: ilvC.
4) (R)-2,3-Dihydroxy-3-methylbutanoate => 3-Methyl-2-oxobutanoic acid. (R)-2,3-Dihydroxy-3-methylbutanoate <=> 3-Methyl-2-oxobutanoic acid + H2O (R04441, EC 4.2.1.9). Catalysed by dihydroxy-acid dehydratase: ilvD (PG878_01960).
5) 3-Methyl-2-oxobutanoic acid => L-Valine. Reaction R01214.
6) New starting compound: 2-Oxobutanoate => (S)-2-Aceto-2-hydroxybutanoate. Pyruvate + 2-Oxobutanoate <=> (S)-2-Aceto-2-hydroxybutanoate + CO2 (R08648, EC 2.2.1.6). Catalysed by acetolactate synthase I/II/III large subunit: ilvG.
7) (S)-2-Aceto-2-hydroxybutanoate <=> (R)-3-Hydroxy-3-methyl-2-oxopentanoate (R05069, EC 1.1.1.86). Catalysed by ketol-acid reductoisomerase: ilvC.
8) (R)-3-Hydroxy-3-methyl-2-oxopentanoate <=> (R)-2,3-Dihydroxy-3-methylpentanoate. (R)-2,3-Dihydroxy-3-methylpentanoate + NADP+ <=> (R)-3-Hydroxy-3-methyl-2-oxopentanoate + NADPH + H+ (R05068, EC 1.1.1.86). Catalysed by ketol-acid reductoisomerase: ilvC.
9) (R)-2,3-Dihydroxy-3-methylpentanoate => (S)-3-Methyl-2-oxopentanoic acid. (R)-2,3-Dihydroxy-3-methylpentanoate <=> (S)-3-Methyl-2-oxopentanoic acid + H2O (R05070, EC 4.2.1.9). Catalysed by dihydroxy-acid dehydratase: ilvD.
10) (S)-3-Methyl-2-oxopentanoic acid => L-Isoleucine. Reaction R02199.

Leucine biosynthesis, 2-oxoisovalerate => 2-oxoisocaproate (module M00432, complete in this genome)
1) 3-Methyl-2-oxobutanoic acid + Acetyl-CoA => alpha-Isopropylmalate. Reaction R01213.
2) alpha-Isopropylmalate <=> (2R,3S)-3-Isopropylmalate. alpha-Isopropylmalate <=> 2-Isopropylmaleate + H2O (R03968, EC 4.2.1.33). Catalysed by 3-isopropylmalate/(R)-2-methylmalate dehydratase large subunit: leuC (PG878_15975); 3-isopropylmalate/(R)-2-methylmalate dehydratase small subunit: leuD (PG878_15985). Then: (2R,3S)-3-Isopropylmalate <=> 2-Isopropylmaleate + H2O (R04001, EC 4.2.1.33). Catalysed by 3-isopropylmalate/(R)-2-methylmalate dehydratase large subunit: leuC; 3-isopropylmalate/(R)-2-methylmalate dehydratase small subunit: leuD.
3) (2R,3S)-3-Isopropylmalate => 4-Methyl-2-oxopentanoate. (2R,3S)-3-Isopropylmalate + NAD+ <=> (2S)-2-Isopropyl-3-oxosuccinate + NADH + H+ (R04426, EC 1.1.1.85). Catalysed by 3-isopropylmalate dehydrogenase: leuB (PG878_15990). Then: 4-Methyl-2-oxopentanoate + CO2 <=> (2S)-2-Isopropyl-3-oxosuccinate (R01652). Non-enzymatic.

Isoleucine biosynthesis, pyruvate => 2-oxobutanoate (module M00535, partly present)
1) Pyruvate => (R)-2-Methylmalate. Reaction R07399.
2) (R)-2-Methylmalate => 2-Methylmaleate. (R)-2-Methylmalate <=> 2-Methylmaleate + H2O (R03896, EC 4.2.1.35). Catalysed by 3-isopropylmalate/(R)-2-methylmalate dehydratase large subunit: leuC; 3-isopropylmalate/(R)-2-methylmalate dehydratase small subunit: leuD.
3) 2-Methylmaleate => D-erythro-3-Methylmalate. 2-Methylmaleate + H2O <=> D-erythro-3-Methylmalate (R03898, EC 4.2.1.35). Catalysed by 3-isopropylmalate/(R)-2-methylmalate dehydratase large subunit: leuC; 3-isopropylmalate/(R)-2-methylmalate dehydratase small subunit: leuD.
4) D-erythro-3-Methylmalate => 2-Oxobutanoate. 2-Oxobutanoate + CO2 + NADH + H+ <=> D-erythro-3-Methylmalate + NAD+ (R00994, EC 1.1.1.85). Catalysed by 3-isopropylmalate dehydrogenase: leuB.

Modules complete in this genome
* Valine/isoleucine biosynthesis, pyruvate => valine / 2-oxobutanoate => isoleucine (M00019)
* Isoleucine biosynthesis, threonine => 2-oxobutanoate => isoleucine (M00570)
* Leucine biosynthesis, 2-oxoisovalerate => 2-oxoisocaproate (M00432)
